Pathway: Fructose and mannose metabolism - Penicillium psychrofluorescens
KEGG pathway ppsf00051
Organism: Penicillium psychrofluorescens (Eukaryotes > Fungi > Ascomycetes > Eurotiomycetes)
Genes are placed on KEGG's reference pathway by orthology. The organism may not use every step.
Only part of this genome's gene assignments is listed here.
Class: Metabolism > Carbohydrate metabolism

GDP-Man biosynthesis, Man => GDP-Man (module M01015, complete in this genome)
Step 1: D-Mannose => D-Mannose 6-phosphate. ATP + D-Mannose <=> ADP + D-Mannose 6-phosphate (R01326, EC 2.7.1.1). Catalysed by hexokinase: PFLUO_LOCUS2739 (300788385), hxkB (300788443), glkA (300789010), PFLUO_LOCUS9241 (300795609).
Step 2: D-Mannose 6-phosphate <=> D-Mannose 1-phosphate (R01818, EC 5.4.2.8). Catalysed by phosphomannomutase: sec53 (300787484).
Step 3: D-Mannose 1-phosphate => GDP-mannose. GTP + D-Mannose 1-phosphate <=> Diphosphate + GDP-mannose (R00885, EC 2.7.7.13). Catalysed by mannose-1-phosphate guanylyltransferase: PFLUO_LOCUS2972 (300788644), PFLUO_LOCUS9027 (300795371).

Further reactions
* D-Fructose => D-Fructose 6-phosphate. ATP + D-Fructose <=> ADP + D-Fructose 6-phosphate (R00760, EC 2.7.1.1). Catalysed by hexokinase: PFLUO_LOCUS2739, hxkB, glkA, PFLUO_LOCUS9241.
* D-Fructose 6-phosphate => D-Fructose 1,6-bisphosphate. ATP + D-Fructose 6-phosphate <=> ADP + D-Fructose 1,6-bisphosphate (R00756, EC 2.7.1.11). Catalysed by 6-phosphofructokinase 1: PFLUO_LOCUS5824 (300791812).
* D-Fructose 1,6-bisphosphate => D-Fructose 6-phosphate. D-Fructose 1,6-bisphosphate + H2O <=> D-Fructose 6-phosphate + Orthophosphate (R00762, EC 3.1.3.11). Catalysed by fructose-1,6-bisphosphatase I: fbp1 (300795348).
* D-Fructose 1,6-bisphosphate <=> D-Glyceraldehyde 3-phosphate. D-Fructose 1,6-bisphosphate <=> Glycerone phosphate + D-Glyceraldehyde 3-phosphate (R01068, EC 4.1.2.13). Catalysed by fructose-bisphosphate aldolase, class II: PFLUO_LOCUS2157 (300787739), PFLUO_LOCUS2589 (300788218), PFLUO_LOCUS6139 (300792162), PFLUO_LOCUS6776 (300792869).
* D-Glyceraldehyde 3-phosphate <=> Glycerone phosphate (R01015, EC 5.3.1.1). Catalysed by triosephosphate isomerase (TIM): PFLUO_LOCUS3907 (300789683), PFLUO_LOCUS5081 (300790988).
* D-Fructose 6-phosphate => beta-D-Fructose 2,6-bisphosphate. ATP + D-Fructose 6-phosphate <=> ADP + beta-D-Fructose 2,6-bisphosphate (R13202, EC 2.7.1.105). Catalysed by 6-phosphofructo-2-kinase: PFLUO_LOCUS6584 (300792656).
* beta-D-Fructose 2,6-bisphosphate => D-Fructose 6-phosphate. beta-D-Fructose 2,6-bisphosphate + H2O <=> D-Fructose 6-phosphate + Orthophosphate (R00763, EC 3.1.3.46). Catalysed by 6-phosphofructo-2-kinase / fructose-2,6-biphosphatase 2: PFLUO_LOCUS8329 (300794595); 6-phosphofructo-2-kinase / fructose-2,6-biphosphatase 4: PFLUO_LOCUS3092 (300788778).
* D-Fructose => D-Fructose 1-phosphate. ATP + D-Fructose <=> ADP + D-Fructose 1-phosphate (R00866, EC 2.7.1.3). Catalysed by ketohexokinase: PFLUO_LOCUS171 (300787242).
* D-Fructose 1-phosphate <=> Glycerone phosphate + D-Glyceraldehyde (R02568, EC 4.1.2.13). Catalysed by fructose-bisphosphate aldolase, class II: PFLUO_LOCUS2157, PFLUO_LOCUS2589, PFLUO_LOCUS6139, PFLUO_LOCUS6776.
* D-Glyceraldehyde => D-Glyceraldehyde 3-phosphate. ATP + D-Glyceraldehyde <=> ADP + D-Glyceraldehyde 3-phosphate (R01059, EC 2.7.1.28). Catalysed by triose/dihydroxyacetone kinase / FAD-AMP lyase (cyclizing): PFLUO_LOCUS5002 (300790901).
* 1,4-beta-D-Mannan => D-Mannose. 1,4-beta-D-Mannan + (n-1) H2O <=> n D-Mannose (R01332, EC 3.2.1.78). Catalysed by mannan endo-1,4-beta-mannosidase: PFLUO_LOCUS7584 (300793767), PFLUO_LOCUS9123 (300795478).
* L-Rhamnofuranose => L-Rhamnono-1,4-lactone. L-Rhamnofuranose + NAD+ <=> L-Rhamnono-1,4-lactone + NADH + H+ (R03942, EC 1.1.1.173). Catalysed by L-rhamnose 1-dehydrogenase: PFLUO_LOCUS2680 (300788320), PFLUO_LOCUS6140 (300792164).
* L-Rhamnono-1,4-lactone => L-Rhamnonate. L-Rhamnono-1,4-lactone + H2O <=> L-Rhamnonate (R03772, EC 3.1.1.65). Catalysed by L-rhamnono-1,4-lactonase: PFLUO_LOCUS2679 (300788318).
* L-Rhamnonate => 2-Dehydro-3-deoxy-L-rhamnonate. L-Rhamnonate <=> 2-Dehydro-3-deoxy-L-rhamnonate + H2O (R03774, EC 4.2.1.90). Catalysed by L-rhamnonate dehydratase: PFLUO_LOCUS2681 (300788321), PFLUO_LOCUS4684 (300790546).
* ADP-mannose => D-Mannose 1-phosphate. ADP-mannose + H2O <=> AMP + D-Mannose 1-phosphate (R02677, EC 3.6.1.21). Catalysed by ADP-sugar diphosphatase: PFLUO_LOCUS6266 (300792303).
* D-Sorbitol <=> D-Fructose. D-Sorbitol + NAD+ <=> D-Fructose + NADH + H+ (R00875, EC 1.1.1.14). Catalysed by L-iditol 2-dehydrogenase: PFLUO_LOCUS980 (300796049).
* D-Allose 6-phosphate <=> D-Allulose 6-phosphate (R09030, EC 5.3.1.6). Catalysed by ribose 5-phosphate isomerase B: PFLUO_LOCUS3908 (300789684).
* L-Rhamnose => L-Rhamnono-1,4-lactone. L-Rhamnose + NADP+ <=> L-Rhamnono-1,4-lactone + NADPH + H+ (R10788, EC 1.1.1.377, 1.1.1.378). Catalysed by L-rhamnose 1-dehydrogenase: PFLUO_LOCUS2680, PFLUO_LOCUS6140.
* L-Rhamnose => L-Rhamnono-1,4-lactone. L-Rhamnose + NAD+ <=> L-Rhamnono-1,4-lactone + NADH + H+ (R10995, EC 1.1.1.378). Catalysed by L-rhamnose 1-dehydrogenase: PFLUO_LOCUS2680, PFLUO_LOCUS6140.
* Mannitol <=> D-Fructose. Mannitol + NAD+ <=> D-Fructose + NADH + H+ (R00868, EC 1.1.1.67). Catalysed by mannitol 2-dehydrogenase: PFLUO_LOCUS3525 (300789259).

Modules complete in this genome
* GDP-Man biosynthesis, Man => GDP-Man (M01015)
* GDP-Man biosynthesis, Fru-6P => GDP-Man (M01000)
